# Ubiquinone and other terpenoid-quinone biosynthesis - Quercus lobata (valley oak)
KEGG pathway qlo00130
Organism: Quercus lobata (valley oak) (Eukaryotes > Plants > Eudicots > Beech family)
Derived from the reference map by orthology, which does not show that the pathway is active here.
Only part of this genome's gene assignments is listed here.
Class: Metabolism > Metabolism of cofactors and vitamins

[Tocopherol/tocotorienol biosynthesis, homogentisate + phytyl/geranylgeranyl-PP => tocopherol/tocotorienol (module M00112, complete in this genome)]
1. Phytyl diphosphate + Homogentisate => 2-Methyl-6-phytylquinol. Phytyl diphosphate + Homogentisate <=> 2-Methyl-6-phytylquinol + Diphosphate + CO2 (R07500, EC 2.5.1.115). Catalysed by homogentisate phytyltransferase / homogentisate geranylgeranyltransferase: HPT1 (115977448), 115978355.
2. 2-Methyl-6-phytylquinol => 2,3-Dimethyl-5-phytylquinol. 2-Methyl-6-phytylquinol + S-Adenosyl-L-methionine <=> 2,3-Dimethyl-5-phytylquinol + S-Adenosyl-L-homocysteine (R07501, EC 2.1.1.295). Catalysed by MPBQ/MSBQ methyltransferase: APG1 (115971346), 115994415.
3. 2,3-Dimethyl-5-phytylquinol <=> gamma-Tocopherol (R07502, EC 5.5.1.24). Catalysed by tocopherol cyclase: VTE1 (115971144).
4. gamma-Tocopherol => alpha-Tocopherol. S-Adenosyl-L-methionine + gamma-Tocopherol <=> S-Adenosyl-L-homocysteine + alpha-Tocopherol (R07236, EC 2.1.1.95). Catalysed by tocopherol O-methyltransferase: 115960404, 115960524.
5. From the product of step 1: 2-Methyl-6-phytylquinol <=> delta-Tocopherol (R07503, EC 5.5.1.24). Catalysed by tocopherol cyclase: VTE1.
6. delta-Tocopherol => beta-Tocopherol. delta-Tocopherol + S-Adenosyl-L-methionine <=> beta-Tocopherol + S-Adenosyl-L-homocysteine (R07504, EC 2.1.1.95). Catalysed by tocopherol O-methyltransferase: 115960404, 115960524.
7. From the substrate of step 1: Geranylgeranyl diphosphate + Homogentisate => 6-Geranylgeranyl-2-methylbenzene-1,4-diol. Geranylgeranyl diphosphate + Homogentisate <=> Diphosphate + 6-Geranylgeranyl-2-methylbenzene-1,4-diol + CO2 (R10708, EC 2.5.1.116). Catalysed by homogentisate phytyltransferase / homogentisate geranylgeranyltransferase: HPT1, 115978355.
8. 6-Geranylgeranyl-2-methylbenzene-1,4-diol => 6-Geranylgeranyl-2,3-dimethylbenzene-1,4-diol. S-Adenosyl-L-methionine + 6-Geranylgeranyl-2-methylbenzene-1,4-diol <=> S-Adenosyl-L-homocysteine + 6-Geranylgeranyl-2,3-dimethylbenzene-1,4-diol (R10710, EC 2.1.1.295). Catalysed by MPBQ/MSBQ methyltransferase: APG1, 115994415.
9. 6-Geranylgeranyl-2,3-dimethylbenzene-1,4-diol => gamma-Tocotrienol. gamma-Tocotrienol <=> 6-Geranylgeranyl-2,3-dimethylbenzene-1,4-diol (R10624, EC 5.5.1.24). Catalysed by tocopherol cyclase: VTE1.
10. gamma-Tocotrienol => alpha-Tocotrienol. S-Adenosyl-L-methionine + gamma-Tocotrienol <=> S-Adenosyl-L-homocysteine + alpha-Tocotrienol (R10491, EC 2.1.1.95). Catalysed by tocopherol O-methyltransferase: 115960404, 115960524.
11. From the product of step 7: 6-Geranylgeranyl-2-methylbenzene-1,4-diol => delta-Tocotrienol. delta-Tocotrienol <=> 6-Geranylgeranyl-2-methylbenzene-1,4-diol (R10623, EC 5.5.1.24). Catalysed by tocopherol cyclase: VTE1.
12. delta-Tocotrienol => beta-Tocotrienol. S-Adenosyl-L-methionine + delta-Tocotrienol <=> S-Adenosyl-L-homocysteine + beta-Tocotrienol (R10492, EC 2.1.1.95). Catalysed by tocopherol O-methyltransferase: 115960404, 115960524.

[Phylloquinone biosynthesis, chorismate (+ phytyl-PP) => phylloquinol (module M00932, complete in this genome)]
1. Chorismate <=> Isochorismate (R01717, EC 5.4.4.2). Catalysed by menaquinone-specific isochorismate synthase: EDS16 (115963350); isochorismate synthase / 2-succinyl-5-enolpyruvyl-6-hydroxy-3-cyclohexene-1-carboxylate synthase / 2-succinyl-6-hydroxy-2,4-cyclohexadiene-1-carboxylate synthase / o-succinylbenzoate synthase: PHYLLO (115981974).
2. Isochorismate => 2-Succinyl-5-enolpyruvyl-6-hydroxy-3-cyclohexene-1-carboxylate. Isochorismate + 2-Oxoglutarate <=> 2-Succinyl-5-enolpyruvyl-6-hydroxy-3-cyclohexene-1-carboxylate + CO2 (R08165, EC 2.2.1.9). Catalysed by isochorismate synthase / 2-succinyl-5-enolpyruvyl-6-hydroxy-3-cyclohexene-1-carboxylate synthase / 2-succinyl-6-hydroxy-2,4-cyclohexadiene-1-carboxylate synthase / o-succinylbenzoate synthase: PHYLLO.
3. 2-Succinyl-5-enolpyruvyl-6-hydroxy-3-cyclohexene-1-carboxylate => (1R,6R)-6-Hydroxy-2-succinylcyclohexa-2,4-diene-1-carboxylate. 2-Succinyl-5-enolpyruvyl-6-hydroxy-3-cyclohexene-1-carboxylate <=> (1R,6R)-6-Hydroxy-2-succinylcyclohexa-2,4-diene-1-carboxylate + Pyruvate (R08166, EC 4.2.99.20). Catalysed by isochorismate synthase / 2-succinyl-5-enolpyruvyl-6-hydroxy-3-cyclohexene-1-carboxylate synthase / 2-succinyl-6-hydroxy-2,4-cyclohexadiene-1-carboxylate synthase / o-succinylbenzoate synthase: PHYLLO.
4. (1R,6R)-6-Hydroxy-2-succinylcyclohexa-2,4-diene-1-carboxylate => 2-Succinylbenzoate. 2-Succinylbenzoate + H2O <=> (1R,6R)-6-Hydroxy-2-succinylcyclohexa-2,4-diene-1-carboxylate (R04031, EC 4.2.1.113). Catalysed by isochorismate synthase / 2-succinyl-5-enolpyruvyl-6-hydroxy-3-cyclohexene-1-carboxylate synthase / 2-succinyl-6-hydroxy-2,4-cyclohexadiene-1-carboxylate synthase / o-succinylbenzoate synthase: PHYLLO.
5. 2-Succinylbenzoate => 2-Succinylbenzoyl-CoA. ATP + 2-Succinylbenzoate + CoA <=> AMP + Diphosphate + 2-Succinylbenzoyl-CoA (R04030, EC 6.2.1.26). Catalysed by o-succinylbenzoate---CoA ligase: AAE14 (115990807).
6. 2-Succinylbenzoyl-CoA <=> 1,4-Dihydroxy-2-naphthoyl-CoA. 2-Succinylbenzoyl-CoA <=> 1,4-Dihydroxy-2-naphthoyl-CoA + H2O (R07263, EC 4.1.3.36). Catalysed by naphthoate synthase: ECHID (115981175), 115992835.
7. 1,4-Dihydroxy-2-naphthoyl-CoA => 1,4-Dihydroxy-2-naphthoate. 1,4-Dihydroxy-2-naphthoyl-CoA + H2O <=> 1,4-Dihydroxy-2-naphthoate + CoA (R07262, EC 3.1.2.28). Catalysed by 1,4-dihydroxy-2-naphthoyl-CoA hydrolase: DHNAT1 (115949591), 115949975, 115993535.
8. 1,4-Dihydroxy-2-naphthoate => 2-Carboxy-1,4-naphthoquinone. Reaction R12254.
9. 2-Carboxy-1,4-naphthoquinone + Phytyl diphosphate => 2-Phytyl-1,4-naphthoquinone. Phytyl diphosphate + 2-Carboxy-1,4-naphthoquinone <=> 2-Phytyl-1,4-naphthoquinone + Diphosphate + CO2 (R12255, EC 2.5.1.130). Catalysed by 2-carboxy-1,4-naphthoquinone phytyltransferase: ABC4 (115967659).
10. 2-Phytyl-1,4-naphthoquinone => Demethylphylloquinol. 2-Phytyl-1,4-naphthoquinone + NADPH + H+ <=> Demethylphylloquinol + NADP+ (R11061, EC 1.6.5.12). Catalysed by demethylphylloquinone reductase: NDC1 (115964007).
11. Demethylphylloquinol => Phylloquinol. Demethylphylloquinol + S-Adenosyl-L-methionine <=> Phylloquinol + S-Adenosyl-L-homocysteine (R04994, EC 2.1.1.329). Catalysed by demethylphylloquinol methyltransferase: 115982511, MENG (115982514).

[Plastoquinone biosynthesis, homogentisate + solanesyl-PP => plastoquinol (module M00933, complete in this genome)]
1. Homogentisate + all-trans-Nonaprenyl diphosphate => 2-Methyl-6-solanyl-1,4-benzoquinol. Homogentisate + all-trans-Nonaprenyl diphosphate <=> 2-Methyl-6-solanyl-1,4-benzoquinol + Diphosphate + CO2 (R08782, EC 2.5.1.117). Catalysed by homogentisate solanesyltransferase: 115953720.
2. 2-Methyl-6-solanyl-1,4-benzoquinol => Plastoquinol-9. S-Adenosyl-L-methionine + 2-Methyl-6-solanyl-1,4-benzoquinol <=> S-Adenosyl-L-homocysteine + Plastoquinol-9 (R10709, EC 2.1.1.295). Catalysed by MPBQ/MSBQ methyltransferase: APG1, 115994415.

[Ubiquinone biosynthesis, eukaryotes, 4-hydroxybenzoate + polyprenyl-PP => ubiquinone (module M00128, partly present)]
1. 4-Hydroxybenzoate + all-trans-Polyprenyl diphosphate => 4-Hydroxy-3-polyprenylbenzoate. all-trans-Polyprenyl diphosphate + 4-Hydroxybenzoate <=> 4-Hydroxy-3-polyprenylbenzoate + Diphosphate (R05000, EC 2.5.1.39). Catalysed by 4-hydroxybenzoate polyprenyltransferase: 115982635, 115982967.
2. 4-Hydroxy-3-polyprenylbenzoate => 3,4-Dihydroxy-5-polyprenylbenzoate. 4-Hydroxy-3-polyprenylbenzoate + 2 Reduced [2Fe-2S] ferredoxin + Oxygen + 2 H+ <=> 3,4-Dihydroxy-5-polyprenylbenzoate + 2 Oxidized [2Fe-2S] ferredoxin + H2O (R08770, EC 1.14.15.45). Catalysed by 4-hydroxy-3-polyprenylbenzoate 5-hydroxylase / 2-methoxy-6-polyprenylphenol 4-hydroxylase: 115960078.
3. 3,4-Dihydroxy-5-polyprenylbenzoate => 3-Methoxy-4-hydroxy-5-polyprenylbenzoate. 3,4-Dihydroxy-5-polyprenylbenzoate + S-Adenosyl-L-methionine <=> 3-Methoxy-4-hydroxy-5-polyprenylbenzoate + S-Adenosyl-L-homocysteine (R08771, EC 2.1.1.114). Catalysed by polyprenyldihydroxybenzoate methyltransferase / 3-demethylubiquinol 3-O-methyltransferase: 115953264.
4. 3-Methoxy-4-hydroxy-5-polyprenylbenzoate => 2-Polyprenyl-6-methoxyphenol. 3-Methoxy-4-hydroxy-5-polyprenylbenzoate <=> 2-Polyprenyl-6-methoxyphenol + CO2 (R08772, EC 4.1.1.130). Catalysed by 4-hydroxy-3-methoxy-5-polyprenylbenzoate decarboxylase: 115979064.
5. 2-Polyprenyl-6-methoxyphenol => 2-Methoxy-6-all-trans-polyprenyl-1,4-benzoquinol. 2-Polyprenyl-6-methoxyphenol + 2 Reduced [2Fe-2S] ferredoxin + Oxygen + 2 H+ <=> 2-Methoxy-6-all-trans-polyprenyl-1,4-benzoquinol + 2 Oxidized [2Fe-2S] ferredoxin + H2O (R13426, EC 1.14.15.46). Catalysed by 4-hydroxy-3-polyprenylbenzoate 5-hydroxylase / 2-methoxy-6-polyprenylphenol 4-hydroxylase: 115960078.
6. 2-Methoxy-6-all-trans-polyprenyl-1,4-benzoquinol => 5-Methoxy-2-methyl-3-(all-trans-polyprenyl)benzene-1,4-diol. S-Adenosyl-L-methionine + 2-Methoxy-6-all-trans-polyprenyl-1,4-benzoquinol <=> S-Adenosyl-L-homocysteine + 5-Methoxy-2-methyl-3-(all-trans-polyprenyl)benzene-1,4-diol (R09737, EC 2.1.1.201). Catalysed by 2-methoxy-6-polyprenyl-1,4-benzoquinol methylase: 115957812, 115968988.
7. 5-Methoxy-2-methyl-3-(all-trans-polyprenyl)benzene-1,4-diol <=> 2-Polyprenyl-3-methyl-6-methoxy-1,4-benzoquinone. Reaction R13456.
8. 2-Polyprenyl-3-methyl-6-methoxy-1,4-benzoquinone => 2-Polyprenyl-3-methyl-5-hydroxy-6-methoxy-1,4-benzoquinone. Reaction R13408.
9. 2-Polyprenyl-3-methyl-5-hydroxy-6-methoxy-1,4-benzoquinone <=> Ubiquinone. 2-Polyprenyl-3-methyl-5-hydroxy-6-methoxy-1,4-benzoquinone + S-Adenosyl-L-methionine <=> Ubiquinone + S-Adenosyl-L-homocysteine (R08781, EC 2.1.1.64). Catalysed by polyprenyldihydroxybenzoate methyltransferase / 3-demethylubiquinol 3-O-methyltransferase: 115953264.

[Further reactions]
* Phylloquinone => Phylloquinol. Phylloquinone + NADH + H+ <=> Phylloquinol + NAD+ (R03816, EC 1.6.5.2). Catalysed by NAD(P)H dehydrogenase (quinone): FQR1 (115956072), 115966922, 115969466, 115988351, 115989401, 115992174, 115995254.
* Menaquinone => Menaquinol. Menaquinone + H+ + NADH <=> Menaquinol + NAD+ (R02964, EC 1.6.5.2). Catalysed by NAD(P)H dehydrogenase (quinone): FQR1, 115966922, 115969466, 115988351, 115989401, 115992174, 115995254.
* L-Tyrosine => 3-(4-Hydroxyphenyl)pyruvate. L-Tyrosine + 2-Oxoglutarate <=> 3-(4-Hydroxyphenyl)pyruvate + L-Glutamate (R00734, EC 2.6.1.5). Catalysed by tyrosine aminotransferase: 115955637, TAT7 (115957610), 115957997, 115958534, 115973365.
* 3-(4-Hydroxyphenyl)pyruvate => Homogentisate. 3-(4-Hydroxyphenyl)pyruvate + Oxygen <=> Homogentisate + CO2 (R02521, EC 1.13.11.27). Catalysed by 4-hydroxyphenylpyruvate dioxygenase: 115955235.
* 3-(4-Hydroxyphenyl)pyruvate => (R)-3-(4-Hydroxyphenyl)lactate. (R)-3-(4-Hydroxyphenyl)lactate + NAD+ <=> 3-(4-Hydroxyphenyl)pyruvate + NADH + H+ (R03337, EC 1.1.1.237). Catalysed by hydroxyphenylpyruvate reductase: 115992938.
* 4-Coumarate => p-Coumaroyl-CoA. ATP + 4-Coumarate + CoA <=> AMP + Diphosphate + p-Coumaroyl-CoA (R01616, EC 6.2.1.12). Catalysed by 4-coumarate--CoA ligase: 115952084, 115959909, 115964073, 115972178, 115976487, 115976493, 115977413, ACOS5 (115979124), 115980792, 115980803, 115991786, 115991962.
* 3-(4-Hydroxyphenyl)pyruvate => (R)-3-(4-Hydroxyphenyl)lactate. (R)-3-(4-Hydroxyphenyl)lactate + NADP+ <=> 3-(4-Hydroxyphenyl)pyruvate + NADPH + H+ (R03339, EC 1.1.1.237). Catalysed by hydroxyphenylpyruvate reductase: 115992938.
* 2-Hexaprenyl-3-methyl-5-hydroxy-6-methoxy-1,4-benzoquinone => Ubiquinone. 2-Hexaprenyl-3-methyl-5-hydroxy-6-methoxy-1,4-benzoquinone + S-Adenosyl-L-methionine <=> Ubiquinone-6 + S-Adenosyl-L-homocysteine (R02175, EC 2.1.1.64). Catalysed by polyprenyldihydroxybenzoate methyltransferase / 3-demethylubiquinol 3-O-methyltransferase: 115953264.
* trans-Cinnamate => 4-Coumarate. trans-Cinnamate + [Reduced NADPH---hemoprotein reductase] + Oxygen <=> 4-Coumarate + [Oxidized NADPH---hemoprotein reductase] + H2O (R02253, EC 1.14.14.91). Catalysed by trans-cinnamate 4-monooxygenase: 115957238, 115967336, C4H (115984444).
* S-Adenosyl-L-methionine + 3-Demethylubiquinone-9 <=> S-Adenosyl-L-homocysteine + Ubiquinone-9 (R07235, EC 2.1.1.64). Catalysed by polyprenyldihydroxybenzoate methyltransferase / 3-demethylubiquinol 3-O-methyltransferase: 115953264.
* 2-Polyprenyl-6-methoxyphenol + Oxygen <=> 2-Polyprenyl-6-methoxy-1,4-benzoquinone + H2O (R08773, EC 1.14.13.-). Catalysed by 4-hydroxy-3-polyprenylbenzoate 5-hydroxylase / 2-methoxy-6-polyprenylphenol 4-hydroxylase: 115960078.
* 2-Polyprenyl-6-methoxy-1,4-benzoquinone + S-Adenosyl-L-methionine <=> 2-Polyprenyl-3-methyl-6-methoxy-1,4-benzoquinone + S-Adenosyl-L-homocysteine (R08774). Catalysed by 2-methoxy-6-polyprenyl-1,4-benzoquinol methylase: 115957812, 115968988.

[Modules complete in this genome]
* Tocopherol/tocotorienol biosynthesis, homogentisate + phytyl/geranylgeranyl-PP => tocopherol/tocotorienol (M00112)
* Phylloquinone biosynthesis, chorismate (+ phytyl-PP) => phylloquinol (M00932)
* Plastoquinone biosynthesis, homogentisate + solanesyl-PP => plastoquinol (M00933)
